Phosphatidylserine biosynthesis in Folsomia candida

Class: Phospholipid metabolism. Proteins placed by automatic annotation (unreviewed entries).

Member: L-serine-phosphatidylethanolamine phosphatidyltransferase (EC 2.7.8.29). Genes: Fcan01_08045 (A0A226EIH9)
  a 1,2-diacyl-sn-glycero-3-phosphoethanolamine + L-serine = a 1,2-diacyl-sn-glycero-3-phospho-L-serine + ethanolamine [RHEA:27606]
Member: L-serine-phosphatidylethanolamine phosphatidyltransferase (EC 2.7.8.29). Genes: Fcan01_08554 (A0A226ELA5)
  a 1,2-diacyl-sn-glycero-3-phosphoethanolamine + L-serine = a 1,2-diacyl-sn-glycero-3-phospho-L-serine + ethanolamine [RHEA:27606]
  1-(1Z-octadecenyl)-2-(4Z,7Z,10Z,13Z,16Z,19Z-docosahexaenoyl)-sn-glycero-3-phosphoethanolamine + L-serine = 1-(1Z-octadecenyl)-2-(4Z,7Z,10Z,13Z,16Z,19Z-docosahexaenoyl)-sn-glycero-3-phospho-L-serine + ethanolamine [RHEA:41496]
  1-(1Z-octadecenyl)-2-(9Z-octadecenoyl)-sn-glycero-3-phosphoethanolamine + L-serine = 1-(1Z-octadecenyl)-2-(9Z-octadecenoyl)-sn-glycero-3-phospho-L-serine + ethanolamine [RHEA:41600]
  1-hexadecanoyl-2-(9Z-octadecenoyl)-sn-glycero-3-phosphoethanolamine + L-serine = 1-hexadecanoyl-2-(9Z-octadecenoyl)-sn-glycero-3-phospho-L-serine + ethanolamine [RHEA:41484]
  1-(1Z-octadecenyl)-2-(5Z,8Z,11Z,14Z- eicosatetraenoyl)-sn-glycero-3-phosphoethanolamine + L-serine = 1-(1Z-octadecenyl)-2-(5Z,8Z,11Z,14Z-eicosatetraenoyl)-sn-glycero-3-phospho-L-serine + ethanolamine [RHEA:41604]
  1-octadecanoyl-2-(9Z-octadecenoyl)-sn-glycero-3-phosphoethanolamine + L-serine = 1-octadecanoyl-2-(9Z-octadecenoyl)-sn-glycero-3-phospho-L-serine + ethanolamine [RHEA:40795]
  1-hexadecanoyl-2-(4Z,7Z,10Z,13Z,16Z,19Z-docosahexaenoyl)-sn-glycero-3-phosphoethanolamine + L-serine = 1-hexadecanoyl-2-(4Z,7Z,10Z,13Z,16Z,19Z-docosahexaenoyl)-sn-glycero-3-phosphoserine + ethanolamine [RHEA:41488]
  1-octadecanoyl-2-(4Z,7Z,10Z,13Z,16Z,19Z-docosahexaenoyl)-sn-glycero-3-phosphoethanolamine + L-serine = 1-octadecanoyl-2-(4Z,7Z,10Z,13Z,16Z,19Z-docosahexaenoyl)-sn-glycero-3-phosphoserine + ethanolamine [RHEA:41492]
  1-octadecanoyl-2-(5Z,8Z,11Z,14Z)-eicosatetraenoyl-sn-glycero-3-phosphoethanolamine + L-serine = 1-octadecanoyl-2-(5Z,8Z,11Z,14Z)-eicosatetraenoyl-sn-glycero-3-phosphoserine + ethanolamine [RHEA:41500]
